EMBL GEMs Salibacterium qingdaonense CGMCC 1 6134: Purine and Pyrimidine Biosynthesis
Organism: Salibacterium qingdaonense CGMCC 1 6134
18 reactions and 18 genes.
The model file names no subsystems; reactions are grouped by the subsystem or pathway that their identifiers have in BiGG, VMH, KEGG or MetaCyc, so a group may be only a fragment of its pathway.

reaction | equation | compartment | EC | gene rule | PMID
ADSS: Adenylosuccinate synthase | L-Aspartate + GTP + IMP → N6-(1,2-Dicarboxyethyl)-AMP + GDP + 2 H+ + Phosphate | cytosol | 6.3.4.4 | WP_090927346.1 | -
ADSL1r: Adenylsuccinate lyase | N6-(1,2-Dicarboxyethyl)-AMP ⇌ AMP + Fumarate | cytosol | 4.3.2.2 | WP_090927377.1 | -
ADSL2r: Adenylosuccinate lyase | (S)-2-[5-Amino-1-(5-phospho-D-ribosyl)imidazole-4-carboxamido]succinate ⇌ 5-Amino-1-(5-Phospho-D-ribosyl)imidazole-4-carboxamide + Fumarate | cytosol | 4.3.2.2 | WP_090927377.1 | -
AICART: Phosphoribosylaminoimidazolecarboxamide formyltransferase | 10-Formyltetrahydrofolate + 5-Amino-1-(5-Phospho-D-ribosyl)imidazole-4-carboxamide ⇌ 5-Formamido-1-(5-phospho-D-ribosyl)imidazole-4-carboxamide + 5,6,7,8-Tetrahydrofolate | cytosol | 2.1.2.3 | WP_090927369.1 | -
GARFT: Phosphoribosylglycinamide formyltransferase | 10-Formyltetrahydrofolate + N1-(5-Phospho-D-ribosyl)glycinamide ⇌ N2-Formyl-N1-(5-phospho-D-ribosyl)glycinamide + H+ + 5,6,7,8-Tetrahydrofolate | cytosol | 2.1.2.2 | WP_090927370.1 | -
PRFGS: Phosphoribosylformylglycinamidine synthase | ATP + N2-Formyl-N1-(5-phospho-D-ribosyl)glycinamide + L-Glutamine + H2O → ADP + 2-(Formamido)-N1-(5-phospho-D-ribosyl)acetamidine + L-Glutamate + H+ + Phosphate | cytosol | 6.3.5.3 | WP_090927012.1 | -
ASPCT: Aspartate carbamoyltransferase | L-Aspartate + Carbamoyl phosphate → N-Carbamoyl-L-aspartate + H+ + Phosphate | cytosol | 2.1.3.2 | WP_090925598.1 | -
DHORTS: Dihydroorotase | (S)-Dihydroorotate + H2O ⇌ N-Carbamoyl-L-aspartate + H+ | cytosol | 3.5.2.3 | - | -
CTPS2: CTP synthase (glutamine) | ATP + L-Glutamine + H2O + UTP → ADP + CTP + L-Glutamate + 2 H+ + Phosphate | cytosol | 6.3.4.2 | WP_090926474.1 | -
DHORDi: Dihydoorotic acid dehydrogenase  irreversible | (S)-Dihydroorotate + O2 → Hydrogen peroxide + Orotate | cytosol | 1.3.99.11 | WP_090925553.1 and WP_090925554.1 | -
ORPT: Orotate phosphoribosyltransferase | Orotidine 5'-phosphate + Diphosphate ⇌ Orotate + 5-Phospho-alpha-D-ribose 1-diphosphate | cytosol | 2.4.2.10 | WP_090925556.1 | -
GLUPRT: Glutamine phosphoribosyldiphosphate amidotransferase | L-Glutamine + H2O + 5-Phospho-alpha-D-ribose 1-diphosphate → L-Glutamate + Diphosphate + 5-Phospho-beta-D-ribosylamine | cytosol | 2.4.2.14 | WP_090927372.1 | -
PRAGSr: Phosphoribosylglycinamide synthase | ATP + Glycine + 5-Phospho-beta-D-ribosylamine ⇌ ADP + N1-(5-Phospho-D-ribosyl)glycinamide + H+ + Phosphate | cytosol | 6.3.4.13 | WP_090927368.1 | -
IMPD: IMP dehydrogenase | H2O + IMP + NAD+ → H+ + NADH + Xanthosine 5'-phosphate | cytosol | 1.1.1.205 | WP_090925496.1 or WP_090927319.1 | -
GMPS2: GMP synthase | ATP + L-Glutamine + H2O + Xanthosine 5'-phosphate → AMP + L-Glutamate + GMP + 2 H+ + Diphosphate | cytosol | 6.3.5.2 | WP_090927415.1 | -
GK2: Guanylate kinase  GMPdATP | DATP + GMP ⇌ DADP + GDP | cytosol | 2.7.4.8 | WP_090925561.1 | -
OMPDC: Orotidine-5'-phosphate decarboxylase | H+ + Orotidine 5'-phosphate → CO2 + UMP | cytosol | 4.1.1.23 | WP_090925555.1 | -
PRASCSi: Phosphoribosylaminoimidazolesuccinocarboxamide synthase | 5-amino-1-(5-phospho-D-ribosyl)imidazole-4-carboxylate + L-Aspartate + ATP → (S)-2-[5-Amino-1-(5-phospho-D-ribosyl)imidazole-4-carboxamido]succinate + ADP + H+ + Phosphate | cytosol | 6.3.2.6 | WP_090927376.1 | -

Genes: WP_090927377.1, WP_090927346.1, WP_090927369.1, WP_090925598.1, WP_090926474.1, WP_090925553.1, WP_090925554.1, WP_090927370.1, WP_090925561.1, WP_090927372.1, WP_090927415.1, WP_090925496.1, WP_090927319.1, WP_090925555.1, WP_090925556.1, WP_090927368.1, WP_090927376.1, WP_090927012.1